Organism: Podargus strigoides. Proteins placed by automatic annotation (unreviewed entries).

Sub-pathway: 7,8-dihydroneopterin triphosphate from GTP
Step 1 of 1: GTP cyclohydrolase I (EC 3.5.4.16). Genes: Gch1 (PODSTR_R00618, A0A7L4GWM4)
  GTP + H2O = 7,8-dihydroneopterin 3'-triphosphate + formate + H(+) [RHEA:17473]

Pathway: 7,8-dihydroneopterin triphosphate biosynthesis (cofactor biosynthesis) in Podargus strigoides.
